One subsystem of EMBL GEMs Nitriliruptor alkaliphilus DSM 45188, a genome-scale metabolic model of Nitriliruptor alkaliphilus DSM 45188: 7 reactions and 5 genes.
The model file names no subsystems; reactions are grouped by the subsystem or pathway that their identifiers have in BiGG, VMH, KEGG or MetaCyc, so a group may be only a fragment of its pathway.

1. 4 Hydroxyphenylpyruvateoxygen oxidoreductase, EC 1.13.11.27
   3-(4-Hydroxyphenyl)pyruvate + O2 -> CO2 + Homogentisate  (cytosol)
   Genes: WP_052669195.1

2. Homogentisateoxygen 1 2 oxidoreductase  decyclizing, EC 1.13.11.5
   O2 + Homogentisate -> H+ + 4 Maleylacetoacetate  (cytosol)

3. Maleylacetoacetate isomerase, EC 5.2.1.2
   4 Maleylacetoacetate -> 4 Fumarylacetoacetate  (cytosol)

4. Fumarylacetoacetase, EC 3.7.1.2
   H2O + 4 Fumarylacetoacetate -> Acetoacetate + Fumarate + H+  (cytosol)
   Genes: WP_052666407.1

5. 5 carboxymethyl 2 hydroxymuconate delta isomerase, EC 5.3.3.10
   5-Carboxymethyl-2-hydroxymuconate -> 5-Carboxy-2-oxohept-3-enedioate  (cytosol)

6. 2-hydroxyhepta-2,4-diene-1,7-dioate isomerase
   2-Hydroxyhepta-2-4-dienedioate <-> 2-Oxohept-3-ene-1,7-dioate  (cytosol)
   Genes: WP_052664834.1 or WP_052666992.1

7. 2-oxo-hept-3-ene-1,7-dioate hydratase, EC 4.2.1.-
   H2O + 2-Oxohept-3-ene-1,7-dioate -> 2,4-Dihydroxyhept-2-enedioate  (cytosol)
   Genes: WP_052669043.1

Subsystem: Tyrosine metabolism